Lipoprotein biosynthesis (signal peptide cleavage) in Marinicauda algicola

Class: Protein modification. Proteins placed by automatic annotation (unreviewed entries).

Other members. Genes: lspA (E5163_16565, A0A4S2GVG8), lspA (E5163_11620, A0A4S2GZ28)
